A KEGG organism pathway
Organism: Lineus longissimus (bootlace worm) (Eukaryotes > Animals > other Protostomes > Ribbon worms)
Derived from the reference map by orthology, which does not show that the pathway is active here.

Reaction sequence 1
1) Uracil <=> 5,6-Dihydrouracil. 5,6-Dihydrouracil + NADP+ <=> Uracil + NADPH + H+ (R00978, EC 1.3.1.2). Catalysed by dihydropyrimidine dehydrogenase (NADP+): 135486414.
2) 5,6-Dihydrouracil <=> 3-Ureidopropionate. 5,6-Dihydrouracil + H2O <=> 3-Ureidopropionate (R02269, EC 3.5.2.2). Catalysed by dihydropyrimidinase: 135493038, 135502336.
3) 3-Ureidopropionate => beta-Alanine. 3-Ureidopropionate + H2O <=> beta-Alanine + CO2 + Ammonia (R00905, EC 3.5.1.6). Catalysed by beta-ureidopropionase: 135482583.
4) New starting compound: Thymine <=> (R)-5,6-Dihydrothymine. (R)-5,6-Dihydrothymine + NADP+ <=> Thymine + NADPH + H+ (R01415, EC 1.3.1.2). Catalysed by dihydropyrimidine dehydrogenase (NADP+): 135486414.
5) (R)-5,6-Dihydrothymine <=> (R)-3-Ureidoisobutyrate. (R)-5,6-Dihydrothymine + H2O <=> (R)-3-Ureidoisobutyrate (R03055, EC 3.5.2.2). Catalysed by dihydropyrimidinase: 135493038, 135502336.
6) (R)-3-Ureidoisobutyrate => (R)-3-Amino-2-methylpropanoate. (R)-3-Ureidoisobutyrate + H2O <=> (R)-3-Amino-2-methylpropanoate + CO2 + Ammonia (R04666, EC 3.5.1.6). Catalysed by beta-ureidopropionase: 135482583.

Reaction sequence 2
1) UDP => dUDP. dUDP + Thioredoxin disulfide + H2O <=> Thioredoxin + UDP (R02018, EC 1.17.4.1). Catalysed by ribonucleoside-diphosphate reductase subunit M1: 135493271; ribonucleoside-diphosphate reductase subunit M2: 135486108, 135499774.
2) dUDP <=> dUTP. ATP + dUDP <=> ADP + dUTP (R02331, EC 2.7.4.6). Catalysed by nucleoside-diphosphate kinase: 135486690, 135493264, 135494158, 135494949; adenylate/nucleoside-diphosphate kinase: 135487597.
3) dUTP => dUMP. dUTP + H2O <=> dUMP + Diphosphate (R02100, EC 3.6.1.23). Catalysed by dUTP diphosphatase: 135499017.
4) dUMP => dTMP. dUMP + 5,10-Methylenetetrahydrofolate <=> Dihydrofolate + dTMP (R02101, EC 2.1.1.45). Catalysed by thymidylate synthase: 135492080.
5) dTMP => dTDP. ATP + dTMP <=> ADP + dTDP (R02094, EC 2.7.4.9). Catalysed by dTMP kinase: 135483628.
6) dTDP <=> dTTP. ATP + dTDP <=> ADP + dTTP (R02093, EC 2.7.4.6). Catalysed by nucleoside-diphosphate kinase: 135486690, 135493264, 135494158, 135494949; adenylate/nucleoside-diphosphate kinase: 135487597.

Reaction sequence 3
1) UMP <=> UDP. ATP + UMP <=> ADP + UDP (R00158, EC 2.7.4.14). Catalysed by UMP-CMP kinase: 135487025.
2) UDP <=> UTP. ATP + UDP <=> ADP + UTP (R00156, EC 2.7.4.6). Catalysed by nucleoside-diphosphate kinase: 135486690, 135493264, 135494158, 135494949; adenylate/nucleoside-diphosphate kinase: 135487597.
3) UTP => CTP. ATP + UTP + Ammonia <=> ADP + Orthophosphate + CTP (R00571, EC 6.3.4.2). Catalysed by CTP synthase: 135488332. Alternatively: ATP + UTP + L-Glutamine + H2O <=> ADP + Orthophosphate + CTP + L-Glutamate (R00573, EC 6.3.4.2). Catalysed by CTP synthase: 135488332.
4) CTP <=> CDP. ATP + CDP <=> ADP + CTP (R00570, EC 2.7.4.6). Catalysed by nucleoside-diphosphate kinase: 135486690, 135493264, 135494158, 135494949; adenylate/nucleoside-diphosphate kinase: 135487597.

Reaction sequence 4
1) ADP => dADP. dADP + Thioredoxin disulfide + H2O <=> Thioredoxin + ADP (R02017, EC 1.17.4.1). Catalysed by ribonucleoside-diphosphate reductase subunit M1: 135493271; ribonucleoside-diphosphate reductase subunit M2: 135486108, 135499774.
2) dADP => dATP. ATP + dADP <=> ADP + dATP (R01137, EC 2.7.4.6). Catalysed by nucleoside-diphosphate kinase: 135486690, 135493264, 135494158, 135494949; adenylate/nucleoside-diphosphate kinase: 135487597.
3) New starting compound: GDP => dGDP. dGDP + Thioredoxin disulfide + H2O <=> GDP + Thioredoxin (R02019, EC 1.17.4.1). Catalysed by ribonucleoside-diphosphate reductase subunit M1: 135493271; ribonucleoside-diphosphate reductase subunit M2: 135486108, 135499774.
4) dGDP => dGTP. ATP + dGDP <=> ADP + dGTP (R01857, EC 2.7.4.6). Catalysed by nucleoside-diphosphate kinase: 135486690, 135493264, 135494158, 135494949; adenylate/nucleoside-diphosphate kinase: 135487597.
5) New starting compound: CDP => dCDP. dCDP + Thioredoxin disulfide + H2O <=> Thioredoxin + CDP (R02024, EC 1.17.4.1). Catalysed by ribonucleoside-diphosphate reductase subunit M1: 135493271; ribonucleoside-diphosphate reductase subunit M2: 135486108, 135499774.
6) dCDP <=> dCTP. ATP + dCDP <=> ADP + dCTP (R02326, EC 2.7.4.6). Catalysed by nucleoside-diphosphate kinase: 135486690, 135493264, 135494158, 135494949; adenylate/nucleoside-diphosphate kinase: 135487597.
7) New starting compound: UDP => dUDP. Reaction R02018 (135493271, 135486108, 135499774), as in step 1 of reaction sequence 2.
8) dUDP <=> dUTP. Reaction R02331 (135486690, 135493264, 135494158, 135494949, 135487597), as in step 2 of reaction sequence 2.

Reaction sequence 5
1) L-Glutamine => Carbamoyl phosphate. 2 ATP + L-Glutamine + HCO3- + H2O <=> 2 ADP + Orthophosphate + L-Glutamate + Carbamoyl phosphate (R00575, EC 6.3.5.5). Catalysed by carbamoyl-phosphate synthase / aspartate carbamoyltransferase / dihydroorotase: 135487049.
2) Carbamoyl phosphate => N-Carbamoyl-L-aspartate. Carbamoyl phosphate + L-Aspartate <=> Orthophosphate + N-Carbamoyl-L-aspartate (R01397, EC 2.1.3.2). Catalysed by carbamoyl-phosphate synthase / aspartate carbamoyltransferase / dihydroorotase: 135487049.
3) N-Carbamoyl-L-aspartate <=> (S)-Dihydroorotate. (S)-Dihydroorotate + H2O <=> N-Carbamoyl-L-aspartate (R01993, EC 3.5.2.3). Catalysed by carbamoyl-phosphate synthase / aspartate carbamoyltransferase / dihydroorotase: 135487049.
4) (S)-Dihydroorotate <=> Orotate. (S)-Dihydroorotate + Quinone <=> Orotate + Hydroquinone (R01868, EC 1.3.5.2). Catalysed by dihydroorotate dehydrogenase: 135496271.
5) Orotate + 5-Phospho-alpha-D-ribose 1-diphosphate <=> Orotidine 5'-phosphate. Orotidine 5'-phosphate + Diphosphate <=> Orotate + 5-Phospho-alpha-D-ribose 1-diphosphate (R01870, EC 2.4.2.10). Catalysed by uridine monophosphate synthetase: 135492333.
6) Orotidine 5'-phosphate => UMP. Orotidine 5'-phosphate <=> UMP + CO2 (R00965, EC 4.1.1.23). Catalysed by uridine monophosphate synthetase: 135492333.

Further reactions
- UMP => Uridine. UMP + H2O <=> Uridine + Orthophosphate (R00963, EC 3.1.3.5). Catalysed by 5'-nucleotidase: 135485414, 135489909, 135495331, 135503369; 5'-nucleotidase: 135489481.
- Uridine => UMP. ATP + Uridine <=> ADP + UMP (R00964, EC 2.7.1.48). Catalysed by uridine kinase: 135488888, 135501479.
- Uracil <=> Pseudouridine 5'-phosphate. Uracil + D-Ribose 5-phosphate <=> Pseudouridine 5'-phosphate + H2O (R01055, EC 4.2.1.70). Catalysed by pseudouridylate synthase / pseudouridine kinase: 135503064.
- Uridine => UMP. UTP + Uridine <=> UDP + UMP (R00967). Catalysed by uridine kinase: 135488888, 135501479.
- Uridine => UMP. GTP + Uridine <=> GDP + UMP (R00968, EC 2.7.1.48). Catalysed by uridine kinase: 135488888, 135501479.
- Uridine => UMP. ITP + Uridine <=> IDP + UMP (R00970). Catalysed by uridine kinase: 135488888, 135501479.
- Uridine <=> Uracil. Uridine + Orthophosphate <=> Uracil + alpha-D-Ribose 1-phosphate (R01876, EC 2.4.2.3). Catalysed by uridine phosphorylase: 135498159.
- Uridine => UMP. dGTP + Uridine <=> dGDP + UMP (R01880). Catalysed by uridine kinase: 135488888, 135501479.
- Uridine => UMP. dTTP + Uridine <=> dTDP + UMP (R02097). Catalysed by uridine kinase: 135488888, 135501479.
- Uridine => UMP. dCTP + Uridine <=> dCDP + UMP (R02327). Catalysed by uridine kinase: 135488888, 135501479.
- Uridine => UMP. dUTP + Uridine <=> dUDP + UMP (R02332). Catalysed by uridine kinase: 135488888, 135501479.
- UDP => UMP. UDP + H2O <=> UMP + Orthophosphate (R00155, EC 3.6.1.5, 3.6.1.6). Catalysed by apyrase: 135490044; ectonucleoside triphosphate diphosphohydrolase 5/6: 135485602; soluble calcium-activated nucleotidase 1: 135492225; ectonucleoside triphosphate diphosphohydrolase 4: 135489889.
- dUMP => dUDP. ATP + dUMP <=> ADP + dUDP (R02098, EC 2.7.4.9). Catalysed by dTMP kinase: 135483628.
- dUMP => Deoxyuridine. dUMP + H2O <=> Deoxyuridine + Orthophosphate (R02102, EC 3.1.3.5, 3.1.3.89). Catalysed by 5'-nucleotidase: 135485414, 135489909, 135495331, 135503369; 5'-deoxynucleotidase: 135502997; 5'-nucleotidase: 135489481.
- Deoxyuridine => dUMP. ATP + Deoxyuridine <=> ADP + dUMP (R02099, EC 2.7.1.21). Catalysed by thymidine kinase: 135495980, 135497019, 135497245, 135497786.
- Deoxyuridine <=> Uracil. Deoxyuridine + Orthophosphate <=> Uracil + 2-Deoxy-D-ribose 1-phosphate (R02484, EC 2.4.2.3, 2.4.2.4). Catalysed by uridine phosphorylase: 135498159; thymidine phosphorylase: 135485942, 135488394.
- dTMP => Thymidine. dTMP + H2O <=> Thymidine + Orthophosphate (R01569, EC 3.1.3.5, 3.1.3.89). Catalysed by 5'-nucleotidase: 135485414, 135489909, 135495331, 135503369; 5'-deoxynucleotidase: 135502997; 5'-nucleotidase: 135489481.
- Thymidine => dTMP. ATP + Thymidine <=> ADP + dTMP (R01567, EC 2.7.1.21). Catalysed by thymidine kinase: 135495980, 135497019, 135497245, 135497786.
- Thymidine <=> Thymine + 2-Deoxy-D-ribose 1-phosphate. Thymidine + Orthophosphate <=> Thymine + 2-Deoxy-D-ribose 1-phosphate (R01570, EC 2.4.2.4). Catalysed by thymidine phosphorylase: 135485942, 135488394.
- dTDP => dTMP. dTDP + H2O <=> dTMP + Orthophosphate (R02092, EC 3.6.1.5). Catalysed by apyrase: 135490044.
- dTTP => dTDP. dTTP + H2O <=> dTDP + Orthophosphate (R02095, EC 3.6.1.5). Catalysed by apyrase: 135490044.
- dTTP => dTMP. dTTP + H2O <=> dTMP + Diphosphate (R11323, EC 3.6.1.9). Catalysed by ectonucleotide pyrophosphatase/phosphodiesterase family member 1/3: 135486551.
- UTP => UDP. UTP + H2O <=> UDP + Orthophosphate (R00159, EC 3.6.1.5). Catalysed by apyrase: 135490044.
- UTP => UMP. UTP + H2O <=> UMP + Diphosphate (R00662, EC 3.6.1.9). Catalysed by ectonucleotide pyrophosphatase/phosphodiesterase family member 1/3: 135486551.
- CTP => CMP. CTP + H2O <=> CMP + Diphosphate (R00515, EC 3.6.1.9). Catalysed by ectonucleotide pyrophosphatase/phosphodiesterase family member 1/3: 135486551.
- Cytidine => CMP. ATP + Cytidine <=> ADP + CMP (R00513, EC 2.7.1.48). Catalysed by uridine kinase: 135488888, 135501479.
- CMP => Cytidine. CMP + H2O <=> Cytidine + Orthophosphate (R00511, EC 3.1.3.5, 3.1.3.91). Catalysed by 5'-nucleotidase: 135485414, 135489909, 135495331, 135503369; 5'-nucleotidase: 135489481; 7-methylguanosine nucleotidase: 135499557.
- Cytidine => CMP. UTP + Cytidine <=> UDP + CMP (R00516). Catalysed by uridine kinase: 135488888, 135501479.
- CMP <=> CDP. ATP + CMP <=> ADP + CDP (R00512, EC 2.7.4.14). Catalysed by UMP-CMP kinase: 135487025.
- CDP => CMP. CDP + H2O <=> CMP + Orthophosphate (R00514, EC 3.6.1.5). Catalysed by apyrase: 135490044.
- dCMP => dUMP. dCMP + H2O <=> dUMP + Ammonia (R01663, EC 3.5.4.12). Catalysed by dCMP deaminase: 135494499, 135495060, 135500357, 135501308, 135501430, 135501809.
- dCMP => Deoxycytidine. dCMP + H2O <=> Deoxycytidine + Orthophosphate (R01664, EC 3.1.3.5, 3.1.3.89). Catalysed by 5'-nucleotidase: 135485414, 135489909, 135495331, 135503369; 5'-deoxynucleotidase: 135502997; 5'-nucleotidase: 135489481.
- dCMP <=> dCDP. ATP + dCMP <=> ADP + dCDP (R01665, EC 2.7.4.14). Catalysed by UMP-CMP kinase: 135487025.
- 2'-Deoxy-5-hydroxymethylcytidine-5'-diphosphate => 2'-Deoxy-5-hydroxymethylcytidine-5'-triphosphate. 2'-Deoxy-5-hydroxymethylcytidine-5'-diphosphate + ATP <=> 2'-Deoxy-5-hydroxymethylcytidine-5'-triphosphate + ADP (R00139, EC 2.7.4.6). Catalysed by nucleoside-diphosphate kinase: 135486690, 135493264, 135494158, 135494949.
- Deoxycytidine => Deoxyuridine. Deoxycytidine + H2O <=> Deoxyuridine + Ammonia (R02485, EC 3.5.4.5). Catalysed by cytidine deaminase: 135493563, 135496769.
- Cytidine => CMP. GTP + Cytidine <=> GDP + CMP (R00517, EC 2.7.1.48). Catalysed by uridine kinase: 135488888, 135501479.
- Cytidine => CMP. dATP + Cytidine <=> dADP + CMP (R01548). Catalysed by uridine kinase: 135488888, 135501479.
- Cytidine => Uridine. Cytidine + H2O <=> Uridine + Ammonia (R01878, EC 3.5.4.5). Catalysed by cytidine deaminase: 135493563, 135496769.
- Cytidine => CMP. dGTP + Cytidine <=> dGDP + CMP (R02091). Catalysed by uridine kinase: 135488888, 135501479.
- Cytidine => CMP. dCTP + Cytidine <=> dCDP + CMP (R02371). Catalysed by uridine kinase: 135488888, 135501479.
- Cytidine => CMP. dUTP + Cytidine <=> dUDP + CMP (R02372). Catalysed by uridine kinase: 135488888, 135501479.
- CTP => CDP. CTP + H2O <=> CDP + Orthophosphate (R00569, EC 3.6.1.5). Catalysed by apyrase: 135490044.
- P1,P4-Bis(5'-uridyl) tetraphosphate => UTP. P1,P4-Bis(5'-uridyl) tetraphosphate + H2O <=> UTP + UMP (R00969, EC 3.6.1.17). Catalysed by bis(5'-nucleosidyl)-tetraphosphatase: 135483964.
- Pseudouridine => Pseudouridine 5'-phosphate. ATP + Pseudouridine <=> ADP + Pseudouridine 5'-phosphate (R03315, EC 2.7.1.83). Catalysed by pseudouridylate synthase / pseudouridine kinase: 135503064.

The pathway described above: Pyrimidine metabolism - Lineus longissimus (bootlace worm)
KEGG pathway llon00240
Class: Metabolism > Nucleotide metabolism

Modules complete in this genome
- Pyrimidine degradation, uracil => beta-alanine, thymine => 3-aminoisobutanoate (M00046)
- Pyrimidine ribonucleotide biosynthesis, UMP => UDP/UTP,CDP/CTP (M00052)
- Deoxyribonucleotide biosynthesis, ADP/GDP/CDP/UDP => dATP/dGTP/dCTP/dUTP (M00053)
- Pyrimidine deoxyribonucleotide biosynthesis, UDP => dTTP (M00938)
